CTP biosynthesis via de novo pathway in Rothia dentocariosa

Class: Pyrimidine metabolism. Proteins placed by automatic annotation (unreviewed entries).

Sub-pathway: UDP from UMP (UMPK route)
Step 1 of 1: UMP kinase (EC 2.7.4.22). Genes: pyrH (CRM92_06590, A0A269YN56)
  UMP + ATP = UDP + ADP [RHEA:24400]

Sub-pathway: CTP from UDP
Step 2 of 2: CTP synthase (glutamine hydrolyzing) (EC 6.3.4.2). Genes: pyrG (CRM92_00045, A0A2A8D6G4)
  UTP + L-glutamine + ATP + H2O = CTP + L-glutamate + ADP + phosphate + 2 H(+) [RHEA:26426]
  UTP + NH4(+) + ATP = CTP + ADP + phosphate + 2 H(+) [RHEA:16597]
  L-glutamine + H2O = L-glutamate + NH4(+) [RHEA:15889]
